A KEGG organism pathway
Organism: Iodobacter fluviatilis (Prokaryotes > Bacteria > Betaproteobacteria > Iodobacter)
Derived from the reference map by orthology, which does not show that the pathway is active here.
Only part of this genome's gene assignments is listed here.

[Interactions and regulation (reference wiring, genes placed by orthology)]
  Sulfate/Thiosulfate is linked to the complex of cysW + cysT (relation type not given).
  Orthophosphate is linked to the complex of pstA + pstC (relation type not given).
  Orthophosphoric monoester is linked to phnE (relation type not given).
  L-Glutamate/L-Aspartate is linked to C1H71_10630 [gltL] (relation type not given).
  Molybdate is linked to the complex of modB + modA (relation type not given).
  L-Cystine is linked to C1H71_13865 [tcyA] (relation type not given).
  Lipoprotein is linked to lolD (relation type not given).
  Lipopolysaccharide is linked to the complex of lptB + lptG + lptF (relation type not given).
  Heme is linked to ccmB (relation type not given).
  L-Valine/L-Leucine/L-Isoleucine is linked to the complex of C1H71_16525 [livG] + C1H71_07915 [livK] (relation type not given).
  Melibiose/Raffinose/Isomaltotriose is linked to C1H71_10760 [msmE] (relation type not given).
  Oligopeptide is linked to the complex of C1H71_00430 [oppF] + oppD + C1H71_00440 [oppC] (relation type not given).
  Dipeptide/Heme/5-Aminolevulinate is linked to the complex of dppD + C1H71_07610 [dppA] (relation type not given).
  Chitobiose is linked to C1H71_07630 [chiE] (relation type not given).
  Coelichelin/Fe-enterobactin is linked to fecE (relation type not given).
  AI-2/D-Ribose/D-Xylose is linked to rbsC (relation type not given).
  D-Fructose is linked to C1H71_14655 [frcA] (relation type not given).

[Genes]
  C1H71_16525: ABC transporter ATP-binding protein [K01995]
  C1H71_07915: branched chain amino acid ABC transporter substrate-binding protein [K01999]
  modB (C1H71_08690): molybdate transport system permease protein [K02018]
  modA (C1H71_08695): molybdate transport system substrate-binding protein [K02020]
  pstC (C1H71_04385): phosphate transport system permease protein [K02037]
  pstA (C1H71_04390): phosphate transport system permease protein [K02038]
  phnE (C1H71_13260): phosphonate transport system permease protein [K02042]
  cysT (C1H71_07300): sulfate/thiosulfate transport system permease protein [K02046]
  cysW (C1H71_07305): sulfate/thiosulfate transport system permease protein [K02047]
  ccmB (C1H71_16900): heme exporter protein B [K02194]
  ccmD (C1H71_16890): heme exporter protein D [K02196]
  C1H71_13865: cystine ABC transporter substrate-binding protein [K02424]
  lptB (C1H71_09670): lipopolysaccharide export system ATP-binding protein [K06861; EC 7.5.2.5]
  lptF (C1H71_04075): lipopolysaccharide export system permease protein [K07091]
  lolD (C1H71_00735): lipoprotein-releasing system ATP-binding protein [K09810; EC 7.6.2.-]
  ftsE (C1H71_07340): cell division transport system ATP-binding protein [K09812]
  C1H71_10630: amino acid ABC transporter ATP-binding protein [K10004; EC 7.4.2.1]
  C1H71_10760: sugar ABC transporter substrate-binding protein [K10117]
  rbsC (C1H71_13980): ribose transport system permease protein [K10440]
  C1H71_14655: sugar ABC transporter ATP-binding protein [K10554]
  C1H71_00430: oligopeptide ABC transporter ATP-binding protein OppF [K10823]
  C1H71_01905: peptidase C39 [K11004]
  msbA (C1H71_07735): ATP-binding cassette, subfamily B, bacterial MsbA [K11085; EC 7.5.2.6]
  lptG (C1H71_04080): lipopolysaccharide export system permease protein [K11720]
  C1H71_07610: ABC transporter substrate-binding protein [K12368]
  dppD (C1H71_07595): dipeptide transport system ATP-binding protein [K12371]
  C1H71_00440: peptide ABC transporter permease [K15582]
  oppD (C1H71_00435): oligopeptide transport system ATP-binding protein [K15583]
  C1H71_07630: sugar ABC transporter substrate-binding protein [K17244]
  C1H71_07285: sulfate ABC transporter substrate-binding protein [K23163]
  fecE (C1H71_15195): iron-siderophore transport system ATP-binding protein [K23188; EC 7.2.2.17, 7.2.2.-]

Name of this pathway: ABC transporters - Iodobacter fluviatilis
KEGG pathway ifl02010
Class: Environmental Information Processing > Membrane transport
